Phosphorylation of proteins involved in G1/S transition by active Cyclin E:Cdk2 complexes

Organism: Sus scrofa
Source: Reactome R-SSC-69200

Inferred computationally, by protein orthology, from the curated human pathway; names of forms and residue numbers follow that pathway's proteins.

PMID: 12851482

Part of: Cyclin E associated events during G1/S transition

Steps:

Step 1: Cyclin E:CDK2-mediated phosphorylation of RB1
Equation: 14 ATP + CCNE:p-T160-CDK2:hypophosphorylated RB1 => Cyclin E:p-T160-CDK2 + 14 ADP + 14 phospho-RB1 {O-phospho-L-serine at 795, O-phospho-L-serine at 230, O-phospho-L-serine at 249, O-phospho-L-threonine at 252, O-phospho-L-serine at 608, O-phospho-L-serine at 612, O-phospho-L-serine at 780, O-phospho-L-serine at 788, O-phospho-L-serine at 807, O-phospho-L-serine at 811, O-phospho-L-threonine at 356, O-phospho-L-threonine at 373, O-phospho-L-threonine at 821, O-phospho-L-threonine at 826}
Compartment: nucleoplasm
Catalysed by: CCNE:p-T160-CDK2:hypophosphorylated RB1, cyclin-dependent protein serine/threonine kinase activity (active unit: p-T160-CDK2) (EC 2.7.11.22)
Where:
  CCNE:p-T160-CDK2:hypophosphorylated RB1 = complex of Cyclin E:p-T160-CDK2, phospho-RB1 {O-phospho-L-serine at 230}
  Cyclin E:p-T160-CDK2 = complex of Cyclin E, p-T160-CDK2
  Cyclin E = any of CCNE1, CCNE2
  p-T160-CDK2: with O-phospho-L-threonine at 160
PMID: 9190208, 9891042, 11032757, 11416152, 9447971, 10499802, 9482921, 10207050, 24876129
Follows, from another pathway: Association of Rb with Cyclin E:Cdk2 complexes (in Cyclin E associated events during G1/S transition)
Leads on, in another pathway, to: PP2A mediated localization of RB1 protein in chromatin (in Inhibition of replication initiation of damaged DNA by RB1/E2F1)

Members (4): CCNE1, CCNE2, CDK2, RB1